# hyperlysinemia pathway

Organism: Canis lupus familiaris
Source: Rat Genome Database Pathway Ontology annotations
Evidence codes: ISO sequence orthology

A group of inherited disorders resulting from alterations in the lysine metabolic pathway.

Genes annotated directly: ISO from SMPDB (13):
AADAT, AASS, ACAT1, ALDH7A1, DHTKD1, DLD, DLST, ECHS1, GCDH, HADH, PIPOX, SLC25A2, SLC7A2

Identifier: PW:0001936
Synonyms: hyperlysinemia disease pathway
Parent terms: is a inborn error of amino acid metabolism pathway; is a inborn error of brain metabolic pathway
Child terms with annotated genes: saccharopinuria pathway (13)
